A KEGG organism pathway
Organism: Antechinus flavipes (yellow-footed antechinus) (Eukaryotes > Animals > Mammals > other Metatheria)
The steps and any description are KEGG's general ones. This genome's genes are matched to them by orthology.

Interactions and regulation (reference wiring, genes placed by orthology):
- Key: -> activation, -| inhibition, => induced expression, =| repressed expression, --- binding, -+- dissociation, ..> indirect effect, -/- lost interaction, ... state change.
- Corticosterone => PNPLA2 (indirect effect)
- PNPLA2 --- ABHD5
- TSHB/CGA -> TSHR
- TSHR -> GNAS
- GNAS -> ADCY1 group (ADCY1, ADCY2, ADCY3, ADCY4, ADCY5, ADCY6, ADCY7, ADCY8, ADCY9)
- ADCY1 group -> 3',5'-Cyclic AMP
- 3',5'-Cyclic AMP -> PRKACA group (PRKACA, PRKACB, 127543087 [PKA], 127548938 [PKA])
- PRKACA group -> PLIN1; LIPE (phosphorylation)
- L-Adrenaline -> ADRB1/ADRB2/ADRB3
- ADRB1/ADRB2/ADRB3 -> GNAS
- L-Noradrenaline -> ADRB1/ADRB2/ADRB3
- CIDEC --- PLIN1
- FABP4 --- Fatty acid
- NPPA -> NPR1
- NPR1 -> 3',5'-Cyclic GMP
- 3',5'-Cyclic GMP -> PRKG1/PRKG2
- PRKG1/PRKG2 -> PLIN1; LIPE (phosphorylation)
- INS -> INSR
- INSR -> IRS1/IRS4/IRS2
- INSR -> 127541916 [PLA2G16] (indirect effect)
- INSR =| PNPLA2 (indirect effect)
- 127541916 [PLA2G16] -> Arachidonate
- IRS1/IRS4/IRS2 -> PIK3CA group (PIK3CA, PIK3CB, PIK3CD, PIK3R2, PIK3R1, PIK3R3)
- PIK3CA group -> AKT1/AKT2/AKT3 (indirect effect)
- AKT1/AKT2/AKT3 -> PDE3B
- Adenosine -> ADORA1
- ADORA1 -> GNAI1/GNAI2/GNAI3
- GNAI1/GNAI2/GNAI3 -| ADCY1 group
- Prostaglandin E2 -> PTGER3
- PTGER3 -> GNAI1/GNAI2/GNAI3
- NPY -> NPY1R
- NPY1R -> GNAI1/GNAI2/GNAI3

Genes:
- PTGS1 (127550549): prostaglandin-endoperoxide synthase 1 [K00509; EC 1.14.99.1]
- PIK3CA (127552891): phosphatidylinositol 4,5-bisphosphate 3-kinase catalytic subunit alpha isoform isoform X1 [K00922; EC 2.7.1.153]
- PIK3CB (127554245): phosphatidylinositol 4,5-bisphosphate 3-kinase catalytic subunit beta isoform [K00922; EC 2.7.1.153]
- PIK3CD (127555896): phosphatidylinositol 4,5-bisphosphate 3-kinase catalytic subunit delta isoform [K00922; EC 2.7.1.153]
- MGLL (127552915): acylglycerol lipase [K01054; EC 3.1.1.23]
- PIK3R2 (127545225): phosphatidylinositol 3-kinase regulatory subunit beta [K02649]
- PIK3R1 (127558297): phosphatidylinositol 3-kinase regulatory subunit alpha isoform X1 [K02649]
- PIK3R3 (127563398): phosphatidylinositol 3-kinase regulatory subunit gamma isoform X1 [K02649]
- ADRB1 (127551598): adrenergic receptor beta-1 [K04141]
- ADRB2 (127550234): adrenergic receptor beta-2 [K04142]
- ADRB3 (127548227): adrenergic receptor beta-3 [K04143]
- NPY1R (127540487): neuropeptide Y receptor type 1 [K04204]
- TSHR (127549442): thyrotropin receptor [K04249]
- PTGER3 (127563151): prostaglandin E receptor 3 [K04260]
- ADORA1 (127562702): adenosine receptor A1 [K04265]
- 127543087: cAMP-dependent protein kinase catalytic subunit alpha [K04345; EC 2.7.11.11]
- PRKACA (127544835): cAMP-dependent protein kinase catalytic subunit alpha [K04345; EC 2.7.11.11]
- 127548938: cAMP-dependent protein kinase catalytic subunit alpha-like [K04345; EC 2.7.11.11]
- PRKACB (127563015): cAMP-dependent protein kinase catalytic subunit beta isoform X1 [K04345; EC 2.7.11.11]
- AKT1 (127549861): RAC-alpha serine/threonine-protein kinase [K04456; EC 2.7.11.1]
- AKT2 (127556193): RAC-beta serine/threonine-protein kinase [K04456; EC 2.7.11.1]
- AKT3 (127559596): RAC-gamma serine/threonine-protein kinase isoform X1 [K04456; EC 2.7.11.1]
- INS (127540738): insulin [K04526]
- INSR (127545340): insulin receptor isoform X1 [K04527; EC 2.7.10.1]
- GNAI1 (127538251): guanine nucleotide-binding protein G(i) subunit alpha [K04630]
- GNAI2 (127554531): guanine nucleotide-binding protein G(i) subunit alpha [K04630]
- GNAI3 (127559382): guanine nucleotide-binding protein G(i) subunit alpha [K04630]
- GNAS (127548965): guanine nucleotide-binding protein G(s) subunit alpha [K04632]
- NPY (127564766): neuropeptide Y [K05232]
- TSHB (127562304): thyrotropin subunit beta [K05251]
- IRS4 (127542628): insulin receptor substrate 2 [K07187]
- IRS2 (127553464): insulin receptor substrate 2 [K07187]
- LIPE (127556374): hormone-sensitive lipase isoform X1 [K07188; EC 3.1.1.79]
- PRKG1 (127552152): cGMP-dependent protein kinase 1 isoform X1 [K07376; EC 2.7.11.12]
- ADCY1 (127544134): adenylate cyclase 1 [K08041; EC 4.6.1.1]
- ADCY2 (127543614): adenylate cyclase 2 [K08042; EC 4.6.1.1]
- ADCY3 (127548786): adenylate cyclase 3 [K08043; EC 4.6.1.1]
- ADCY4 (127551100): adenylate cyclase 4 [K08044; EC 4.6.1.1]
- ADCY5 (127554148): adenylate cyclase 5 [K08045; EC 4.6.1.1]
- ADCY6 (127564773): adenylate cyclase 6 [K08046; EC 4.6.1.1]
- ADCY7 (127550695): adenylate cyclase 7 [K08047; EC 4.6.1.1]
- ADCY8 (127544457): adenylate cyclase 8 [K08048; EC 4.6.1.1]
- ADCY9 (127542142): adenylate cyclase 9 [K08049; EC 4.6.1.1]
- CGA (127561975): glycoprotein hormones alpha chain [K08522]
- FABP4 (127543724): fatty acid-binding protein 4, adipocyte [K08753]
- PLIN1 (127551392): perilipin-1 [K08768]
- 127561877: aquaporin-7 [K08771]
- PTGS2 (127562792): prostaglandin-endoperoxide synthase 2 [K11987; EC 1.14.99.1]
- NPR1 (127559885): atrial natriuretic peptide receptor 1 [K12323; EC 4.6.1.2]
- NPPA (127558173): natriuretic peptide A [K12334]
- PDE3B (127542140): cGMP-inhibited 3',5'-cyclic phosphodiesterase 3B isoform X1 [K13296; EC 3.1.4.17]
- ABHD5 (127564064): abhydrolase domain-containing protein 5 [K13699; EC 2.3.1.51]
- IRS1 (127553038): insulin receptor substrate 1 [K16172]
- PNPLA2 (127539605): patatin-like phospholipase domain-containing protein 2 [K16816; EC 3.1.1.3]
- 127541916: HRAS-like suppressor 3 [K16817; EC 3.1.1.32, 3.1.1.4]
- PRKG2 (127540897): cGMP-dependent protein kinase 2 [K19477; EC 2.7.11.12]
- CIDEC (127551800): cell death activator CIDE-C [K25878]

This pathway is Regulation of lipolysis in adipocytes - Antechinus flavipes (yellow-footed antechinus).
KEGG pathway afz04923
Class: Organismal Systems > Endocrine system
